MapMan bin: Protein homeostasis > ubiquitin-proteasome system > membrane-associated protein degradation > CDC48-NPL4-UFD1 chaperone complex > platform ATPase component CDC48
Species: Arabidopsis thaliana
Database: MapMan bin assignment (PLAZA 5.0)
Identifier: 19.2.4.1.1
Parent bin: Protein homeostasis > ubiquitin-proteasome system > membrane-associated protein degradation > CDC48-NPL4-UFD1 chaperone complex

Genes assigned to this bin (5):
- AtCDC48B (ATPase, AAA-type, CDC48 protein)
- AtCDC48C (ATPase, AAA-type, CDC48 protein)
- CDC48 (cell division cycle 48)
- CDC48B (cell division cycle 48B)
- CDC48C (cell division cycle 48C)
